Organism: Actinidia chinensis
Source: MapMan bin assignment (PLAZA 5.0)

Genes assigned to this bin (2):
- Actinidia13922
- Actinidia29683

MapMan bin: Protein biosynthesis > translation initiation > Pre-Initiation Complex (PIC) module > eIF3 mRNA-to-PIC binding complex > component eIF3f
Identifier: 17.4.1.3.6
Parent bin: Protein biosynthesis > translation initiation > Pre-Initiation Complex (PIC) module > eIF3 mRNA-to-PIC binding complex
